DNA damage response > nucleotide excision repair (NER) > multi-functional TFIIh complex > core module > subunit TFB1
Capsicum annuum, MapMan bin assignment (PLAZA 5.0)

Identifier: 14.6.3.2.4
Parent bin: DNA damage response > nucleotide excision repair (NER) > multi-functional TFIIh complex > core module

Genes assigned to this bin (11):
CAN.G1057.19 CAN.G11.19 CAN.G1328.7 CAN.G289.45 CAN.G306.2 CAN.G306.3 CAN.G312.5 CAN.G479.68 CAN.G492.44 CAN.G523.5 CAN.G790.44
